CD48: predicted functional interactions
Reactome functional interaction network. Organism: Homo sapiens.

CD48 has a predicted functional interaction (classifier score) with ARHGAP15 (0.90), ARHGAP30 (0.88), ARHGAP9 (0.93), CCL4 (0.91), CCL5 (0.89), CCR5 (0.94), CCR7 (0.88), CD2 (0.94), CD300A (0.89), CD33 (0.89), CD4 (0.92), CD40LG (0.95), CD53 (0.95), CD84 (0.91), CD86 (0.90), CD8A (0.93), CD8B (0.90), CD96 (0.90), CEACAM8 (0.89), CSF2RB (0.91), CST7 (0.91), CTLA4 (0.89), CXCR6 (0.90), CYBB (0.93), DOK2 (0.92), EBI3 (0.89), FASLG (0.88), FCER1G (0.89), GPR171 (0.89), GPR18 (0.92), GPR65 (0.92), GRAP2 (0.92), GZMA (0.92), HLA-DPA1 (0.92), HLA-DPB1 (0.91), HLA-DQA1 (0.89), HLA-DRA (0.94), ICOS (0.94), IGSF6 (0.89), IL12RB1 (0.97), IL2RG (0.88), ITGAL (0.93), ITK (0.94), LCP2 (0.93), LILRB1 (0.96), LILRB2 (0.92), LST1 (0.91), LTA (0.94), LTB (0.89), LY86 (0.90), LY9 (0.93), NCR3 (0.89), P2RY10 (0.93), PIK3R5 (0.90), PTPN7 (0.93), PTPRC (0.92), RHOH (0.92), RNASE6 (0.94), SH2D1A (0.94), SIT1 (0.94), SLAMF1 (0.95), SLAMF6 (0.93), SLAMF8 (0.89), SP140 (0.93), SPN (0.92), TAGAP (0.94), TNFSF13B (0.89), TNFSF8 (0.93), TRAT1 (0.93), TRAV14DV4 (0.91), TRAV19 (0.90), TRAV2 (0.89), TRAV29DV5 (0.90), TRBC1 (0.95), TRBV7-9 (0.94), TRGC2 (0.93), TYROBP (0.90), WAS (0.94), ZAP70 (0.94).